Glycolysis in Rhodovulum euryhalinum

Class: Carbohydrate degradation. Proteins placed by automatic annotation (unreviewed entries).

Sub-pathway: D-glyceraldehyde 3-phosphate and glycerone phosphate from D-glucose
Step 2 of 4: glucose-6-phosphate isomerase (EC 5.3.1.9). Genes: pgi (EV655_110138, A0A4R2KDH5)
  alpha-D-glucose 6-phosphate = beta-D-fructose 6-phosphate [RHEA:11816]
Step 4 of 4: fructose-bisphosphate aldolase (EC 4.1.2.13). Genes: EV655_10937 (A0A4R2KAJ6)
  beta-D-fructose 1,6-bisphosphate = D-glyceraldehyde 3-phosphate + dihydroxyacetone phosphate [RHEA:14729]

Sub-pathway: D-glyceraldehyde 3-phosphate from glycerone phosphate
Step 1 of 1: triose-phosphate isomerase (EC 5.3.1.1). Genes: tpiA (EV655_103326, A0A4R2KQA1)
  D-glyceraldehyde 3-phosphate = dihydroxyacetone phosphate [RHEA:18585]

Sub-pathway: pyruvate from D-glyceraldehyde 3-phosphate
Step 2 of 5: phosphoglycerate kinase (EC 2.7.2.3). Genes: pgk (EV655_10938, A0A4R2KDT9), pgk (EV655_108128, A0A4R2KF92)
  (2R)-3-phosphoglycerate + ATP = (2R)-3-phospho-glyceroyl phosphate + ADP [RHEA:14801]
Step 3 of 5: phosphoglycerate mutase (2,3-diphosphoglycerate-dependent) (EC 5.4.2.11); phosphoglycerate mutase (2,3-diphosphoglycerate-independent) (EC 5.4.2.12). Genes: gpmI (EV655_102368, A0A4R2KIY7)
  (2R)-2-phosphoglycerate = (2R)-3-phosphoglycerate [RHEA:15901]
Step 4 of 5: phosphopyruvate hydratase (EC 4.2.1.11). Genes: eno (EV655_10915, A0A4R2KIS6)
  (2R)-2-phosphoglycerate = phosphoenolpyruvate + H2O [RHEA:10164]
Step 5 of 5: pyruvate kinase (EC 2.7.1.40). Genes: EV655_101248 (A0A4R2KJJ9)
  pyruvate + ATP = phosphoenolpyruvate + ADP + H(+) [RHEA:18157]
